2508289.5 (emmamglass/ProbioticsAndWomensHealth): Carotenoid biosynthesis
Organism: Pandoraea commovens
3 reactions and 3 genes.
The model file names no subsystems; reactions are grouped by the subsystem or pathway that their identifiers have in BiGG, VMH, KEGG or MetaCyc, so a group may be only a fragment of its pathway.
The model names genes by KEGG entries, such as azo:azo1883. These are probably homologs, not this organism's own genes.

- 2 Geranylgeranyl diphosphate => PPi + H+ + Prephytoene diphosphate in the cytosol. Prephytoene-Diphosphate Synthase (EC 2.5.1.32, 2.5.1.99), encoded by azo:azo1883 or pspu:NA29_14290 or slt:Slit_1436.
- Prephytoene diphosphate <=> 15-cis-Phytoene + PPi + H+ in the cytosol. Prephytoene-Diphosphate Synthase (EC 2.5.1.32), encoded by azo:azo1883 or pspu:NA29_14290 or slt:Slit_1436.
- Prephytoene diphosphate <=> Phytoene + PPi + H+ in the cytosol. PSase (EC 2.5.1.32), encoded by azo:azo1883 or pspu:NA29_14290 or slt:Slit_1436.